521392.9 (emmamglass/ProbioticsAndWomensHealth): Glycerolipid metabolism
Organism: Helcobacillus massiliensis
4 reactions and 10 genes.
The model file names no subsystems; reactions are grouped by the subsystem or pathway that their identifiers have in BiGG, VMH, KEGG or MetaCyc, so a group may be only a fragment of its pathway.
The model names genes by KEGG entries, such as brx:BH708_03445. These are probably homologs, not this organism's own genes.

reaction | equation | compartment | EC | gene rule | PMID
ATP:1,2-diacylglycerol 3-phosphotransferase | 1,2-Diacyl-sn-glycerol + ATP <-> 1,2-diacyl-sn-glycerol 3-phosphate + ADP + H+ | cytosol | 2.7.1.107 | brx:BH708_03445 or apr:Apre_0330 or dva:DAD186_19670 | -
D-Glyceraldehyde:Nad+ Oxidoreductase | D-Glyceraldehyde + H2O + NAD -> Glycerate + NADH + 2 H+ | cytosol | 1.2.1.3 | bme:BMEII0141 or cgd:CR3_4330 or bsau:DWV08_15500 | -
Sn-Glycerol-3-Phosphate Phosphohydrolase | Glycerol-3-phosphate + H2O -> Glycerol + Phosphate | cytosol | 3.1.3.21 | jte:ASJ30_01335 or djj:COP05_06320 or gbr:Gbro_2830 | -
ATP:glycerol 3-phosphotransferase | ATP + Glycerol <-> ADP + H+ + Glycerol-3-phosphate | cytosol | 2.7.1.30 | brr:C1N80_01740 | -

Genes: brx:BH708_03445, apr:Apre_0330, dva:DAD186_19670, bme:BMEII0141, cgd:CR3_4330, bsau:DWV08_15500, jte:ASJ30_01335, djj:COP05_06320, gbr:Gbro_2830, brr:C1N80_01740